# Pentose and glucuronate interconversions - Actinomyces viscosus
KEGG pathway avc00040
Organism: Actinomyces viscosus (Prokaryotes > Bacteria > Actinomycetota > Actinomyces)
Derived from the reference map by orthology, which does not show that the pathway is active here.
Class: Metabolism > Carbohydrate metabolism

Reactions:
* UDP-glucose <=> UDP-glucuronate. UDP-glucose + H2O + 2 NAD+ <=> UDP-glucuronate + 2 NADH + 2 H+ (R00286, EC 1.1.1.22). Catalysed by UDPglucose 6-dehydrogenase: tuaD_4 (NCTC10951_02592), tuaD_2 (NCTC10951_00435).
* Xylitol <=> D-Xylulose. Xylitol + NAD+ <=> D-Xylulose + NADH + H+ (R01896, EC 1.1.1.9). Catalysed by D-xylulose reductase: NCTC10951_00727.
* D-Glucose 1-phosphate => UDP-glucose. UTP + D-Glucose 1-phosphate <=> Diphosphate + UDP-glucose (R00289, EC 2.7.7.9). Catalysed by UTP--glucose-1-phosphate uridylyltransferase: NCTC10951_00860.
* 3-Dehydro-L-gulonate 6-phosphate => L-Xylulose 5-phosphate. 3-Dehydro-L-gulonate 6-phosphate + H+ <=> L-Xylulose 5-phosphate + CO2 (R07125, EC 4.1.1.85). Catalysed by 3-dehydro-L-gulonate-6-phosphate decarboxylase: ulaD (NCTC10951_02842).
* L-Xylulose <=> L-Xylulose 1-phosphate. ATP + L-Xylulose <=> ADP + L-Xylulose 1-phosphate (R01902, EC 2.7.1.5). Catalysed by rhamnulokinase: rhaB (NCTC10951_00407).
* D-Ribulose 5-phosphate <=> D-Xylulose 5-phosphate (R01529, EC 5.1.3.1). Catalysed by ribulose-phosphate 3-epimerase: rpe (NCTC10951_00771).
* D-Arabinose <=> D-Ribulose (R01577, EC 5.3.1.3). Catalysed by L-fucose/D-arabinose isomerase: fucI (NCTC10951_00406).
* D-Ribulose 1-phosphate <=> Glycerone phosphate + Glycolaldehyde (R12696, EC 4.1.2.17). Catalysed by L-fuculose-phosphate aldolase: fucA (NCTC10951_00405).
* L-Ribulose 5-phosphate <=> L-Xylulose 5-phosphate (R03244, EC 5.1.3.22). Catalysed by L-ribulose-5-phosphate 3-epimerase: ulaE (NCTC10951_02843).
* L-Ribulose 5-phosphate <=> D-Xylulose 5-phosphate (R05850, EC 5.1.3.4). Catalysed by L-ribulose-5-phosphate 4-epimerase: ulaF (NCTC10951_02846).
